MapMan bin: Lipid metabolism > glycerolipid biosynthesis > phosphatidylethanolamine > mitochondrial phosphatidylserine decarboxylation pathway > membrane juxtaposition-dependent route > MICOS complex
Species: Amborella trichopoda
Database: MapMan bin assignment (PLAZA 5.0)
Identifier: 5.2.4.3.2.1
Parent bin: Lipid metabolism > glycerolipid biosynthesis > phosphatidylethanolamine > mitochondrial phosphatidylserine decarboxylation pathway > membrane juxtaposition-dependent route
Child terms with annotated genes: Lipid metabolism > glycerolipid biosynthesis > phosphatidylethanolamine > mitochondrial phosphatidylserine decarboxylation pathway > membrane juxtaposition-dependent route > MICOS complex > component Mic60 (1); Lipid metabolism > glycerolipid biosynthesis > phosphatidylethanolamine > mitochondrial phosphatidylserine decarboxylation pathway > membrane juxtaposition-dependent route > MICOS complex > component Mic10 (1); Lipid metabolism > glycerolipid biosynthesis > phosphatidylethanolamine > mitochondrial phosphatidylserine decarboxylation pathway > membrane juxtaposition-dependent route > MICOS complex > component DGS1 (1)

Lipid metabolism > glycerolipid biosynthesis > phosphatidylethanolamine > mitochondrial phosphatidylserine decarboxylation pathway > membrane juxtaposition-dependent route > MICOS complex > component Mic60 (1):
- ATR0661G561

Lipid metabolism > glycerolipid biosynthesis > phosphatidylethanolamine > mitochondrial phosphatidylserine decarboxylation pathway > membrane juxtaposition-dependent route > MICOS complex > component Mic10 (1):
ATR1136G048

Lipid metabolism > glycerolipid biosynthesis > phosphatidylethanolamine > mitochondrial phosphatidylserine decarboxylation pathway > membrane juxtaposition-dependent route > MICOS complex > component DGS1 (1):
ATR0307G105
